L-serine biosynthesis in Henriciella mobilis

Class: Amino-acid biosynthesis. Proteins placed by automatic annotation (unreviewed entries).

Sub-pathway: L-serine from 3-phospho-D-glycerate
Step 1 of 3: phosphoglycerate dehydrogenase (EC 1.1.1.95). Genes: D1223_05955 (A0A399RHZ6)
  (2R)-3-phosphoglycerate + NAD(+) = 3-phosphooxypyruvate + NADH + H(+) [RHEA:12641]
Step 2 of 3: phosphoserine transaminase (EC 2.6.1.52). Genes: D1223_05950 (A0A399RF41)
  O-phospho-L-serine + 2-oxoglutarate = 3-phosphooxypyruvate + L-glutamate [RHEA:14329]
Step 3 of 3: phosphoserine phosphatase (EC 3.1.3.3). Genes: serB (D1223_01420, A0A399RLC9)
  O-phospho-D-serine + H2O = D-serine + phosphate [RHEA:24873]
  O-phospho-L-serine + H2O = L-serine + phosphate [RHEA:21208]
